Organism: Glycine max
Source: MapMan bin assignment (MapMan store resource 533)

Genes assigned to this bin (11):
- LOC100818861 (UDP-glucuronate 4-epimerase 1)
- LOC100790218 (UDP-glucuronate 4-epimerase 3)
- LOC100788739 (UDP-glucuronate 4-epimerase 3)
- LOC100811409 (UDP-glucuronate 4-epimerase 6)
- LOC100788035 (UDP-glucuronate 4-epimerase 5)
- LOC100818071 (UDP-glucuronate 4-epimerase 6)
- LOC100778050 (UDP-glucuronate 4-epimerase 6)
- LOC100819586 (UDP-glucuronate 4-epimerase 4)
- LOC100795967 (UDP-glucuronate 4-epimerase 1)
- LOC100786653 (UDP-glucuronate 4-epimerase 6)
- LOC100803127 (UDP-glucuronate 4-epimerase 5)

MapMan bin: Carbohydrate metabolism > nucleotide sugar biosynthesis > UDP-D-galacturonic acid biosynthesis > UDP-D-glucuronic acid 4-epimerase
Identifier: 3.13.4.1
Parent bin: Carbohydrate metabolism > nucleotide sugar biosynthesis > UDP-D-galacturonic acid biosynthesis
